Organism: Nesterenkonia sedimenti. Proteins placed by automatic annotation (unreviewed entries).

Sub-pathway: D-alanine from L-alanine
Step 1 of 1: alanine racemase (EC 5.1.1.1). Genes: alr (HGQ17_03585, A0A7X8YD02)
  L-alanine = D-alanine [RHEA:20249]

Pathway: D-alanine biosynthesis (amino-acid biosynthesis) in Nesterenkonia sedimenti.
